A KEGG organism pathway
Organism: Mycolicibacterium pallens (Prokaryotes > Bacteria > Actinomycetota > Mycolicibacterium)
Derived from the reference map by orthology, which does not show that the pathway is active here.

Genes:
nth (K0O64_26560): endonuclease III [K10773; EC 3.2.2.-, 4.2.99.18]
K0O64_10155: uracil-DNA glycosylase [K03648; EC 3.2.2.27]
K0O64_26185: A/G-specific adenine glycosylase [K03575; EC 3.2.2.31]
K0O64_16995: DNA-3-methyladenine glycosylase [K03652; EC 3.2.2.21]
mutM (K0O64_10280): DNA-formamidopyrimidine glycosylase [K10563; EC 3.2.2.23, 4.2.99.18]
K0O64_23820: Fpg/Nei family DNA glycosylase [K10563; EC 3.2.2.23, 4.2.99.18]
K0O64_07160: Fpg/Nei family DNA glycosylase [K05522; EC 3.2.2.-, 4.2.99.18]
K0O64_19885: Fpg/Nei family DNA glycosylase [K05522; EC 3.2.2.-, 4.2.99.18]
K0O64_21910: DNA-3-methyladenine glycosylase 2 family protein [K13529; EC 3.2.2.21]
K0O64_22725: DNA-3-methyladenine glycosylase I [K01246; EC 3.2.2.20]
K0O64_17310: UdgX family uracil-DNA binding protein [K21929; EC 3.2.2.27]
K0O64_22390: uracil-DNA glycosylase [K21929; EC 3.2.2.27]
xth (K0O64_03115): exodeoxyribonuclease III [K01142; EC 3.1.11.2]
xth (K0O64_06910): exodeoxyribonuclease III [K01142; EC 3.1.11.2]
K0O64_04940: deoxyribonuclease IV [K01151; EC 3.1.21.2]
polA (K0O64_17470): DNA polymerase I [K02335; EC 2.7.7.7]
ligA (K0O64_09620): NAD-dependent DNA ligase LigA [K01972; EC 6.5.1.2]

The pathway described above: Base excision repair - Mycolicibacterium pallens
KEGG pathway mpae03410
Class: Genetic Information Processing > Replication and repair

Base excision repair (BER) is the predominant DNA damage repair pathway for the processing of small base lesions, derived from oxidation and alkylation damages. BER is normally defined as DNA repair initiated by lesion-specific DNA glycosylases and completed by either of the two sub-pathways: short-patch BER where only one nucleotide is replaced and long-patch BER where 2-13 nucleotides are replaced. Each sub-pathway of BER relies on the formation of protein complexes that assemble at the site of the DNA lesion and facilitate repair in a coordinated fashion. This process of complex formation appears to provide an increase in specificity and efficiency to the BER pathway, thereby facilitating the maintenance of genome integrity by preventing the accumulation of highly toxic repair intermediates.
